Organism: Geotrypetes seraphini. Proteins placed by automatic annotation (unreviewed entries).

Sub-pathway: xanthine from guanine
Step 1 of 1: guanine deaminase (EC 3.5.4.3). Genes: GDA (A0A6P8RXN4)
  guanine + H2O + H(+) = xanthine + NH4(+) [RHEA:14665]

Pathway: guanine degradation (purine metabolism) in Geotrypetes seraphini.
